EXD2
Organism: Homo sapiens
Evidence: text mining, prediction, high-throughput screens or automatic expansion of pathway diagrams; not curated as such by hand
Identifier: Q9NVH0
Protein name: Exonuclease 3'-5' domain-containing protein 2

Text-mined or predicted regulation:
Transcription factors without a cited paper, each regulates transcription of EXD2: CTCF [ARACNe-GTEx, PAZAR, DoRothEA confidence D]; EGR1, ETS1, FOXA1, FOXP1, GATA3, HNF4A, SOX2, STAT1, TFAP2C [PAZAR, DoRothEA confidence D]